Protein pupylation in Euzebya pacifica

Class: Protein modification. Proteins placed by automatic annotation (unreviewed entries).

Other members. Genes: pafA (DVS28_a2576, A0A346XYF9)
